Lipopolysaccharide biosynthesis in Dickeya poaceiphila

Class: Bacterial outer membrane biogenesis. Proteins placed by automatic annotation (unreviewed entries).

Member: 3-deoxy-manno-octulosonate-8-phosphatase (EC 3.1.3.45). Genes: kdsC (Dpoa569_0003686, A0A5B8HRJ0)
  3-deoxy-alpha-D-manno-2-octulosonate-8-phosphate + H2O = 3-deoxy-alpha-D-manno-oct-2-ulosonate + phosphate [RHEA:11500]
Member: 3-deoxy-8-phosphooctulonate synthase (EC 2.5.1.55). Genes: kdsA (Dpoa569_0001899, A0A5B8HJZ3)
  D-arabinose 5-phosphate + phosphoenolpyruvate + H2O = 3-deoxy-alpha-D-manno-2-octulosonate-8-phosphate + phosphate [RHEA:14053]
Member: UDP-4-amino-4-deoxy-L-arabinose formyltransferase (EC 2.1.2.13); UDP-glucuronic acid oxidase (UDP-4-keto-hexauronic acid decarboxylating) (EC 1.1.1.305). Genes: arnA (Dpoa569_0003913, A0A5B8IEP0)
  UDP-4-amino-4-deoxy-beta-L-arabinose + (6R)-10-formyltetrahydrofolate = UDP-4-deoxy-4-formamido-beta-L-arabinose + (6S)-5,6,7,8-tetrahydrofolate + H(+) [RHEA:24706]
  UDP-alpha-D-glucuronate + NAD(+) = UDP-beta-L-threo-pentopyranos-4-ulose + CO2 + NADH [RHEA:24702]
Member: UDP-4-amino-4-deoxy-L-arabinose aminotransferase (EC 2.6.1.87). Genes: arnB (Dpoa569_0003911, A0A5B8HUH9)
  UDP-4-amino-4-deoxy-beta-L-arabinose + 2-oxoglutarate = UDP-beta-L-threo-pentopyranos-4-ulose + L-glutamate [RHEA:24710]
Member: undecaprenyl-phosphate 4-deoxy-4-formamido-L-arabinose transferase (EC 2.4.2.53). Genes: arnC (Dpoa569_0003912, A0A5B8IKQ4)
  UDP-4-deoxy-4-formamido-beta-L-arabinose + di-trans,octa-cis-undecaprenyl phosphate = 4-deoxy-4-formamido-alpha-L-arabinopyranosyl di-trans,octa-cis-undecaprenyl phosphate + UDP [RHEA:27722]
Member: 4-deoxy-4-formamido-L-arabinose-phosphoundecaprenol deformylase (EC 3.5.1.n3). Genes: arnD (Dpoa569_0003914, A0A5B8HTF9)
  4-deoxy-4-formamido-alpha-L-arabinopyranosyl di-trans,octa-cis-undecaprenyl phosphate + H2O = 4-amino-4-deoxy-alpha-L-arabinopyranosyl di-trans,octa-cis-undecaprenyl phosphate + formate [RHEA:27734]
Member: Kdo2-lipid IVA acyltransferase (EC 2.3.1.241). Genes: lpxL (Dpoa569_0001503, A0A5B8HKB9)
  an alpha-Kdo-(2->4)-alpha-Kdo-(2->6)-lipid IVA + a fatty acyl-[ACP] = an alpha-Kdo-(2->4)-alpha-Kdo-(2->6)-(acyl)-lipid IVA + holo-[ACP] [RHEA:69396]
Member: acyl-Kdo2-lipid IVA acyltransferase (EC 2.3.1.243). Genes: lpxM (Dpoa569_0002047, A0A5B8I6R9)
  an alpha-Kdo-(2->4)-alpha-Kdo-(2->6)-(acyl)-lipid IVA + a fatty acyl-[ACP] = an alpha-Kdo-(2->4)-alpha-Kdo-(2->6)-lipid A + holo-[ACP] [RHEA:69400]
Member: Kdo2-lipid IVA palmitoleoyltransferase (EC 2.3.1.242). Genes: lpxP (Dpoa569_0003280, A0A5B8II19)
  an alpha-Kdo-(2->4)-alpha-Kdo-(2->6)-lipid IVA + a fatty acyl-[ACP] = an acyl-alpha-Kdo-(2->4)-alpha-Kdo-(2->6)-lipid IVA + holo-[ACP] [RHEA:74287]
Other members. Genes: arnF (Dpoa569_0003917, A0A5B8IBB1)
